# Cell cycle organisation > DNA replication > elongation > DNA polymerase epsilon complex > catalytic component POL2/POLE1

Organism: Chlamydomonas reinhardtii
Source: MapMan bin assignment (PLAZA 5.0)

Genes assigned to this bin (1):
- CHLRE_03g179961v5 (uncharacterized protein)

Identifier: 13.2.3.3.1
Parent bin: Cell cycle organisation > DNA replication > elongation > DNA polymerase epsilon complex
